N(7)-methylguanine-tRNA biosynthesis in Tessaracoccus antarcticus

Class: tRNA modification. Proteins placed by automatic annotation (unreviewed entries).

Member: tRNA (guanine(46)-N(7))-methyltransferase (EC 2.1.1.33). Genes: trmB (EAX62_14090, A0A3M0GM00)
  guanosine(46) in tRNA + S-adenosyl-L-methionine = N(7)-methylguanosine(46) in tRNA + S-adenosyl-L-homocysteine [RHEA:42708]
